# Glutathione metabolism - Bipolaris sorokiniana
KEGG pathway bsc00480
Organism: Bipolaris sorokiniana (Eukaryotes > Fungi > Ascomycetes > Dothideomycetes)
Derived from the reference map by orthology, which does not show that the pathway is active here.
Class: Metabolism > Metabolism of other amino acids

Glutathione biosynthesis, glutamate => glutathione (module M00118, complete in this genome)
1. L-Glutamate => gamma-L-Glutamyl-L-cysteine. ATP + L-Glutamate + L-Cysteine <=> ADP + Orthophosphate + gamma-L-Glutamyl-L-cysteine (R00894, EC 6.3.2.2). Catalysed by glutamate---cysteine ligase catalytic subunit: COCSADRAFT_348445; glutamate---cysteine ligase regulatory subunit: COCSADRAFT_194314.
2. gamma-L-Glutamyl-L-cysteine => Glutathione. ATP + gamma-L-Glutamyl-L-cysteine + Glycine <=> ADP + Orthophosphate + Glutathione (R00497, EC 6.3.2.3). Catalysed by glutathione synthase: COCSADRAFT_34374.

Further reactions
5-Oxoproline => L-Glutamate. ATP + 5-Oxoproline + 2 H2O <=> ADP + Orthophosphate + L-Glutamate (R00251, EC 3.5.2.9). Catalysed by 5-oxoprolinase (ATP-hydrolysing): COCSADRAFT_37441.
NADPH + Glutathione disulfide => NADP+ + Glutathione. 2 Glutathione + NADP+ <=> Glutathione disulfide + NADPH + H+ (R00115, EC 1.8.1.7). Catalysed by glutathione reductase (NADPH): COCSADRAFT_100341.
Glutathione => Cys-Gly + L-Glutamate. Glutathione + H2O <=> Cys-Gly + L-Glutamate (R00494, EC 3.4.19.13). Catalysed by gamma-glutamyltranspeptidase / glutathione hydrolase: COCSADRAFT_349745, COCSADRAFT_147404.
Cys-Gly => Glycine + L-Cysteine. Cys-Gly + H2O <=> L-Cysteine + Glycine (R00899, EC 3.4.13.-). Catalysed by Cys-Gly metallodipeptidase DUG1: COCSADRAFT_98899.
Glutathione + L-Amino acid => (5-L-Glutamyl)-L-amino acid + Cys-Gly. Glutathione + L-Amino acid <=> Cys-Gly + (5-L-Glutamyl)-L-amino acid (R01262, EC 2.3.2.2). Catalysed by gamma-glutamyltranspeptidase / glutathione hydrolase: COCSADRAFT_349745, COCSADRAFT_147404.
RX + Glutathione => R-S-Glutathione. RX + Glutathione <=> Halide + R-S-Glutathione (R03522, EC 2.5.1.18). Catalysed by glutathione S-transferase: COCSADRAFT_157588, COCSADRAFT_90941, COCSADRAFT_41738, COCSADRAFT_109195, COCSADRAFT_267274, COCSADRAFT_92016, COCSADRAFT_175915, COCSADRAFT_39983, COCSADRAFT_40163, COCSADRAFT_123573; glutathione S-transferase kappa 1: COCSADRAFT_35747.
R-S-Glutathione => R-S-Cysteinylglycine + L-Glutamate. R-S-Glutathione + H2O <=> R-S-Cysteinylglycine + L-Glutamate (R03916, EC 2.3.2.2). Catalysed by gamma-glutamyltranspeptidase / glutathione hydrolase: COCSADRAFT_349745, COCSADRAFT_147404.
R-S-Cysteinylglycine => S-Substituted L-cysteine + Glycine. R-S-Cysteinylglycine + H2O <=> S-Substituted L-cysteine + Glycine (R04951, EC 3.4.13.-). Catalysed by Cys-Gly metallodipeptidase DUG1: COCSADRAFT_98899.
Glutathione <=> Cys-Gly + 5-Oxoproline (R11861, EC 4.3.2.7). Catalysed by glutathione-specific gamma-glutamylcyclotransferase: COCSADRAFT_359205.
Glutathione => Glutathione disulfide. 2 Glutathione + ROOH <=> Glutathione disulfide + H2O + ROH (R12578, EC 1.11.1.27). Catalysed by glutaredoxin/glutathione-dependent peroxiredoxin: COCSADRAFT_35542, COCSADRAFT_84739.
Tryparedoxin => Tryparedoxin disulfide. 2'-Deoxyribonucleoside diphosphate + Tryparedoxin disulfide + H2O <=> Ribonucleoside diphosphate + Tryparedoxin (R08363, EC 1.17.4.1). Catalysed by ribonucleoside-diphosphate reductase subunit M1: COCSADRAFT_33284; ribonucleoside-diphosphate reductase subunit M2: COCSADRAFT_181130.
Trypanothione => Trypanothione disulfide. 2'-Deoxyribonucleoside diphosphate + Trypanothione disulfide + H2O <=> Ribonucleoside diphosphate + Trypanothione (R08364, EC 1.17.4.1). Catalysed by ribonucleoside-diphosphate reductase subunit M1: COCSADRAFT_33284; ribonucleoside-diphosphate reductase subunit M2: COCSADRAFT_181130.
NADP+ => NADPH. Isocitrate + NADP+ <=> 2-Oxoglutarate + CO2 + NADPH + H+ (R00267, EC 1.1.1.42). Catalysed by isocitrate dehydrogenase: COCSADRAFT_132669.
NADP+ => NADPH. 6-Phospho-D-gluconate + NADP+ <=> D-Ribulose 5-phosphate + CO2 + NADPH + H+ (R01528, EC 1.1.1.44). Catalysed by 6-phosphogluconate dehydrogenase: COCSADRAFT_34904, COCSADRAFT_78657.
NADP+ => NADPH. beta-D-Glucose 6-phosphate + NADP+ <=> D-Glucono-1,5-lactone 6-phosphate + NADPH + H+ (R02736, EC 1.1.1.363, 1.1.1.49). Catalysed by glucose-6-phosphate 1-dehydrogenase: COCSADRAFT_34503.
L-Ornithine => Putrescine. L-Ornithine <=> Putrescine + CO2 (R00670, EC 4.1.1.17). Catalysed by ornithine decarboxylase: COCSADRAFT_173450.
Putrescine => Spermidine. S-Adenosylmethioninamine + Putrescine <=> 5'-Methylthioadenosine + Spermidine (R01920, EC 2.5.1.16). Catalysed by spermidine synthase: COCSADRAFT_102852.
Cadaverine => Aminopropylcadaverine. S-Adenosylmethioninamine + Cadaverine <=> 5'-Methylthioadenosine + Aminopropylcadaverine (R08359, EC 2.5.1.16). Catalysed by spermidine synthase: COCSADRAFT_102852.

Modules complete in this genome
Glutathione biosynthesis, glutamate => glutathione (M00118)
